Cell cycle organisation > germline development > gamete fusion > gamete interaction factor (EC1)
Oryza brachyantha, MapMan bin assignment (PLAZA 5.0)

Identifier: 13.7.2.4
Parent bin: Cell cycle organisation > germline development > gamete fusion

Genes assigned to this bin (2):
- LOC121055738 (egg cell-secreted protein 1.2-like)
- LOC121053782 (egg cell-secreted protein 1.3-like)
